ADP-L-glycero-beta-D-manno-heptose biosynthesis in Pseudomonas palleroniana

Class: Nucleotide-sugar biosynthesis. Proteins placed by automatic annotation (unreviewed entries).

Sub-pathway: ADP-L-glycero-beta-D-manno-heptose from D-glycero-beta-D-manno-heptose 7-phosphate
Step 1 of 4: D-glycero-beta-D-manno-heptose-7-phosphate kinase (EC 2.7.1.167); D-glycero-beta-D-manno-heptose 1-phosphate adenylyltransferase (EC 2.7.7.70). Genes: hldE (C9383_13325, A0A1H5JJH6)
  D-glycero-beta-D-manno-heptose 7-phosphate + ATP = D-glycero-beta-D-manno-heptose 1,7-bisphosphate + ADP + H(+) [RHEA:27473]
  D-glycero-beta-D-manno-heptose 1-phosphate + ATP + H(+) = ADP-D-glycero-beta-D-manno-heptose + diphosphate [RHEA:27465]
